MapMan bin: RNA biosynthesis > RNA polymerase II-dependent transcription > transcription co-activation > MEDIATOR complex > tail module > component MED16
Species: Medicago truncatula
Database: MapMan bin assignment (PLAZA 5.0)
Identifier: 15.3.4.4.3.6
Parent bin: RNA biosynthesis > RNA polymerase II-dependent transcription > transcription co-activation > MEDIATOR complex > tail module

Genes assigned to this bin (4):
Medtr2g013160, Medtr2g013180, Medtr2g013190, Medtr4g088965
